MAGEA11: predicted functional interactions
Reactome functional interaction network. Organism: Homo sapiens.

MAGEA11 has a predicted functional interaction (classifier score) with MAGEA6 (0.90).